Organism: Oryza punctata
Source: PlantRegMap
Method: promoter scan with the factor's binding motif, no further support

Genes with the motif in their promoter (874):
EPlOPUG00000000003, EPlOPUG00000000128, EPlOPUG00000000129, EPlOPUG00000000156, EPlOPUG00000000199, EPlOPUG00000000200, EPlOPUG00000000232, EPlOPUG00000000255, EPlOPUG00000000281, EPlOPUG00000000308, EPlOPUG00000000375, EPlOPUG00000000383, EPlOPUG00000000468, EPlOPUG00000000476, EPlOPUG00000000508, EPlOPUG00000000509, EPlOPUG00000000538, EPlOPUG00000000541, EPlOPUG00000000542, EPlOPUG00000000544, EPlOPUG00000000545, EPlOPUG00000000569, EPlOPUG00000000693, EPlOPUG00000000769, EPlOPUG00000000819,
EPlOPUG00000000975, EPlOPUG00000001002, EPlOPUG00000001044, EPlOPUG00000001106, EPlOPUG00000001204, EPlOPUG00000001334, EPlOPUG00000001385, EPlOPUG00000001416, EPlOPUG00000001440, EPlOPUG00000001478, EPlOPUG00000001567, EPlOPUG00000001594, EPlOPUG00000001660, EPlOPUG00000001742, EPlOPUG00000001776, EPlOPUG00000001817, EPlOPUG00000001826, EPlOPUG00000001827, EPlOPUG00000001872, EPlOPUG00000001978, EPlOPUG00000001986, EPlOPUG00000001987, EPlOPUG00000002039, EPlOPUG00000002044, EPlOPUG00000002209,
EPlOPUG00000002213, EPlOPUG00000002294, EPlOPUG00000002340, EPlOPUG00000002399, EPlOPUG00000002401, EPlOPUG00000002406, EPlOPUG00000002407, EPlOPUG00000002425, EPlOPUG00000002448, EPlOPUG00000002565, EPlOPUG00000002678, EPlOPUG00000002689, EPlOPUG00000002691, EPlOPUG00000002769, EPlOPUG00000002800, EPlOPUG00000002831, EPlOPUG00000002965, EPlOPUG00000002989, EPlOPUG00000003041, EPlOPUG00000003091, EPlOPUG00000003185, EPlOPUG00000003219, EPlOPUG00000003228, EPlOPUG00000003245, EPlOPUG00000003341,
EPlOPUG00000003342, EPlOPUG00000003406, EPlOPUG00000003407, EPlOPUG00000003437, EPlOPUG00000003444, EPlOPUG00000003510, EPlOPUG00000003541, EPlOPUG00000003548, EPlOPUG00000003600, EPlOPUG00000003647, EPlOPUG00000003764, EPlOPUG00000003795, EPlOPUG00000003853, EPlOPUG00000003856, EPlOPUG00000003952, EPlOPUG00000004072, EPlOPUG00000004105, EPlOPUG00000004194, EPlOPUG00000004237, EPlOPUG00000004238, EPlOPUG00000004247, EPlOPUG00000004496, EPlOPUG00000004497, EPlOPUG00000004499, EPlOPUG00000004500,
EPlOPUG00000004563, EPlOPUG00000004584, EPlOPUG00000004683, EPlOPUG00000004715, EPlOPUG00000004733, EPlOPUG00000004758, EPlOPUG00000004778, EPlOPUG00000004779, EPlOPUG00000004814, EPlOPUG00000005158, EPlOPUG00000005180, EPlOPUG00000005196, NBP35, OPUNC01G00120, OPUNC01G00150, OPUNC01G00220, OPUNC01G00510, OPUNC01G00560, OPUNC01G00900, OPUNC01G00910, OPUNC01G01880, OPUNC01G01890, OPUNC01G02290, OPUNC01G02430, OPUNC01G02990,
OPUNC01G03200, OPUNC01G03800, OPUNC01G04180, OPUNC01G04830, OPUNC01G05510, OPUNC01G06160, OPUNC01G06280, OPUNC01G06380, OPUNC01G06680, OPUNC01G06860, OPUNC01G06870, OPUNC01G07380, OPUNC01G07580, OPUNC01G07830, OPUNC01G08090, OPUNC01G08570, OPUNC01G08850, OPUNC01G10000, OPUNC01G10320, OPUNC01G12340, OPUNC01G12420, OPUNC01G12460, OPUNC01G12990, OPUNC01G13070, OPUNC01G13160,
OPUNC01G13640, OPUNC01G14320, OPUNC01G15240, OPUNC01G16320, OPUNC01G17770, OPUNC01G17810, OPUNC01G18200, OPUNC01G18470, OPUNC01G19380, OPUNC01G19640, OPUNC01G19650, OPUNC01G19990, OPUNC01G20490, OPUNC01G21000, OPUNC01G21220, OPUNC01G21310, OPUNC01G21320, OPUNC01G21460, OPUNC01G22530, OPUNC01G23100, OPUNC01G23220, OPUNC01G23330, OPUNC01G23530, OPUNC01G24750, OPUNC01G24790,
OPUNC01G24820, OPUNC01G26100, OPUNC01G27230, OPUNC01G27480, OPUNC01G27790, OPUNC01G28410, OPUNC01G28920, OPUNC01G28970, OPUNC01G29360, OPUNC01G29660, OPUNC01G31760, OPUNC01G31860, OPUNC01G32140, OPUNC01G32220, OPUNC01G32610, OPUNC01G33920, OPUNC01G35070, OPUNC01G35790, OPUNC01G36400, OPUNC01G36880, OPUNC01G37660, OPUNC01G38140, OPUNC01G38190, OPUNC01G38350, OPUNC01G39070,
OPUNC01G39450, OPUNC01G40050, OPUNC01G40460, OPUNC01G40590, OPUNC01G40990, OPUNC01G41220, OPUNC01G41250, OPUNC01G41310, OPUNC01G42000, OPUNC01G42010, OPUNC01G42240, OPUNC01G42250, OPUNC01G42360, OPUNC01G42430, OPUNC01G43520, OPUNC01G44120, OPUNC01G44550, OPUNC01G44600, OPUNC02G00010, OPUNC02G00520, OPUNC02G01350, OPUNC02G01450, OPUNC02G01570, OPUNC02G01690, OPUNC02G02440,
OPUNC02G03070, OPUNC02G04630, OPUNC02G05010, OPUNC02G05690, OPUNC02G06380, OPUNC02G06430, OPUNC02G06460, OPUNC02G06620, OPUNC02G06980, OPUNC02G07150, OPUNC02G07220, OPUNC02G07530, OPUNC02G07670, OPUNC02G07820, OPUNC02G09710, OPUNC02G09930, OPUNC02G10510, OPUNC02G10520, OPUNC02G10790, OPUNC02G10900, OPUNC02G10960, OPUNC02G11220, OPUNC02G11500, OPUNC02G11580, OPUNC02G12100,
OPUNC02G12110, OPUNC02G12890, OPUNC02G13010, OPUNC02G13060, OPUNC02G13070, OPUNC02G13210, OPUNC02G13320, OPUNC02G14240, OPUNC02G14700, OPUNC02G15090, OPUNC02G15440, OPUNC02G15840, OPUNC02G15950, OPUNC02G16830, OPUNC02G17270, OPUNC02G18340, OPUNC02G18540, OPUNC02G19180, OPUNC02G19240, OPUNC02G19510, OPUNC02G19690, OPUNC02G19760, OPUNC02G19840, OPUNC02G20710, OPUNC02G21100,
OPUNC02G21920, OPUNC02G22070, OPUNC02G22250, OPUNC02G22300, OPUNC02G23100, OPUNC02G24180, OPUNC02G24340, OPUNC02G25840, OPUNC02G26130, OPUNC02G26300, OPUNC02G26330, OPUNC02G26370, OPUNC02G26450, OPUNC02G27550, OPUNC02G28010, OPUNC02G29000, OPUNC02G29130, OPUNC02G30050, OPUNC02G30250, OPUNC02G30860, OPUNC02G32370, OPUNC02G32820, OPUNC02G33190, OPUNC02G33930, OPUNC02G33960,
OPUNC02G34610, OPUNC02G34670, OPUNC02G34970, OPUNC02G35610, OPUNC02G35620, OPUNC03G00060, OPUNC03G00150, OPUNC03G01130, OPUNC03G02410, OPUNC03G03510, OPUNC03G03660, OPUNC03G03870, OPUNC03G04430, OPUNC03G05020, OPUNC03G06110, OPUNC03G07760, OPUNC03G08120, OPUNC03G09580, OPUNC03G09740, OPUNC03G09940, OPUNC03G10180, OPUNC03G11060, OPUNC03G11260, OPUNC03G12330, OPUNC03G12410,
OPUNC03G13060, OPUNC03G14180, OPUNC03G14460, OPUNC03G14530, OPUNC03G15270, OPUNC03G16620, OPUNC03G16730, OPUNC03G16770, OPUNC03G17040, OPUNC03G17630, OPUNC03G17640, OPUNC03G17850, OPUNC03G18090, OPUNC03G18150, OPUNC03G18420, OPUNC03G18680, OPUNC03G19650, OPUNC03G20030, OPUNC03G20160, OPUNC03G21600, OPUNC03G21790, OPUNC03G21810, OPUNC03G22840, OPUNC03G23710, OPUNC03G23890,
OPUNC03G24060, OPUNC03G25130, OPUNC03G26110, OPUNC03G26120, OPUNC03G26160, OPUNC03G26370, OPUNC03G26980, OPUNC03G27210, OPUNC03G27250, OPUNC03G27600, OPUNC03G27950, OPUNC03G28280, OPUNC03G28890, OPUNC03G29200, OPUNC03G29400, OPUNC03G29440, OPUNC03G31300, OPUNC03G32100, OPUNC03G32270, OPUNC03G32420, OPUNC03G32750, OPUNC03G33330, OPUNC03G34660, OPUNC03G34760, OPUNC03G34950,
OPUNC03G35060, OPUNC03G35130, OPUNC03G36480, OPUNC03G37070, OPUNC03G37260, OPUNC03G37890, OPUNC03G38450, OPUNC03G38500, OPUNC03G38590, OPUNC03G38890, OPUNC04G00180, OPUNC04G00200, OPUNC04G00950, OPUNC04G01440, OPUNC04G03110, OPUNC04G03290, OPUNC04G03540, OPUNC04G03700, OPUNC04G03940, OPUNC04G03970, OPUNC04G04020, OPUNC04G04210, OPUNC04G05370, OPUNC04G05700, OPUNC04G06050,
OPUNC04G06620, OPUNC04G06640, OPUNC04G06920, OPUNC04G07030, OPUNC04G07790, OPUNC04G07810, OPUNC04G07860, OPUNC04G08150, OPUNC04G08520, OPUNC04G08560, OPUNC04G08730, OPUNC04G08950, OPUNC04G09820, OPUNC04G10100, OPUNC04G10510, OPUNC04G11380, OPUNC04G11830, OPUNC04G11910, OPUNC04G12340, OPUNC04G13290, OPUNC04G13770, OPUNC04G15760, OPUNC04G19220, OPUNC04G19390, OPUNC04G19410,
OPUNC04G19440, OPUNC04G20400, OPUNC04G20630, OPUNC04G20980, OPUNC04G21720, OPUNC04G22670, OPUNC04G22730, OPUNC04G22760, OPUNC04G22800, OPUNC04G24370, OPUNC04G24470, OPUNC04G24820, OPUNC04G25230, OPUNC04G25260, OPUNC04G26160, OPUNC04G26230, OPUNC04G27030, OPUNC04G27130, OPUNC04G27370, OPUNC04G27400, OPUNC04G27500, OPUNC04G27750, OPUNC04G28110, OPUNC04G28170, OPUNC05G01110,
OPUNC05G01230, OPUNC05G01260, OPUNC05G02020, OPUNC05G02220, OPUNC05G02380, OPUNC05G02450, OPUNC05G02540, OPUNC05G02600, OPUNC05G02710, OPUNC05G03490, OPUNC05G03650, OPUNC05G03740, OPUNC05G03770, OPUNC05G03800, OPUNC05G03880, OPUNC05G04090, OPUNC05G04800, OPUNC05G04840, OPUNC05G05410, OPUNC05G05440, OPUNC05G06130, OPUNC05G06470, OPUNC05G06530, OPUNC05G07760, OPUNC05G08010,
OPUNC05G08890, OPUNC05G10430, OPUNC05G10440, OPUNC05G11220, OPUNC05G11740, OPUNC05G11810, OPUNC05G12170, OPUNC05G12800, OPUNC05G13010, OPUNC05G13770, OPUNC05G14330, OPUNC05G14340, OPUNC05G14380, OPUNC05G14390, OPUNC05G15450, OPUNC05G15760, OPUNC05G15800, OPUNC05G15960, OPUNC05G15980, OPUNC05G16110, OPUNC05G16880, OPUNC05G17410, OPUNC05G17600, OPUNC05G19370, OPUNC05G19530,
OPUNC05G20450, OPUNC05G22290, OPUNC05G24160, OPUNC05G24410, OPUNC05G24860, OPUNC05G25370, OPUNC06G00140, OPUNC06G00250, OPUNC06G01020, OPUNC06G01040, OPUNC06G01070, OPUNC06G01410, OPUNC06G01650, OPUNC06G02160, OPUNC06G02580, OPUNC06G02790, OPUNC06G02940, OPUNC06G02990, OPUNC06G03270, OPUNC06G04430, OPUNC06G04490, OPUNC06G04680, OPUNC06G05570, OPUNC06G05730, OPUNC06G05840,
OPUNC06G06930, OPUNC06G06950, OPUNC06G07580, OPUNC06G07600, OPUNC06G07730, OPUNC06G08860, OPUNC06G09010, OPUNC06G09600, OPUNC06G10120, OPUNC06G10210, OPUNC06G10650, OPUNC06G10980, OPUNC06G11020, OPUNC06G11260, OPUNC06G11720, OPUNC06G12410, OPUNC06G12540, OPUNC06G12770, OPUNC06G13180, OPUNC06G13630, OPUNC06G13720, OPUNC06G14060, OPUNC06G14270, OPUNC06G14570, OPUNC06G14770,
OPUNC06G14890, OPUNC06G15960, OPUNC06G16730, OPUNC06G17290, OPUNC06G17320, OPUNC06G17780, OPUNC06G17850, OPUNC06G18240, OPUNC06G18700, OPUNC06G18750, OPUNC06G19180, OPUNC06G19400, OPUNC06G19560, OPUNC06G21210, OPUNC06G21220, OPUNC06G21330, OPUNC06G22390, OPUNC06G22770, OPUNC06G23790, OPUNC06G23820, OPUNC06G24250, OPUNC06G24330, OPUNC06G24340, OPUNC06G25140, OPUNC06G25710,
OPUNC07G00100, OPUNC07G00380, OPUNC07G00760, OPUNC07G00770, OPUNC07G01190, OPUNC07G01510, OPUNC07G01640, OPUNC07G02840, OPUNC07G03300, OPUNC07G03490, OPUNC07G03500, OPUNC07G03810, OPUNC07G04390, OPUNC07G04860, OPUNC07G04990, OPUNC07G05040, OPUNC07G06000, OPUNC07G06110, OPUNC07G06260, OPUNC07G06330, OPUNC07G06360, OPUNC07G06660, OPUNC07G06690, OPUNC07G07230, OPUNC07G07530,
OPUNC07G08110, OPUNC07G08250, OPUNC07G08590, OPUNC07G09260, OPUNC07G09380, OPUNC07G09810, OPUNC07G10390, OPUNC07G10850, OPUNC07G11050, OPUNC07G11800, OPUNC07G12500, OPUNC07G12780, OPUNC07G13230, OPUNC07G13250, OPUNC07G13350, OPUNC07G13530, OPUNC07G13630, OPUNC07G14230, OPUNC07G14490, OPUNC07G14720, OPUNC07G14730, OPUNC07G15010, OPUNC07G16410, OPUNC07G16540, OPUNC07G16680,
OPUNC07G16740, OPUNC07G16920, OPUNC07G17120, OPUNC07G18770, OPUNC07G19900, OPUNC07G20210, OPUNC07G20790, OPUNC07G21570, OPUNC07G21870, OPUNC07G22070, OPUNC07G22490, OPUNC07G22730, OPUNC07G22780, OPUNC07G22970, OPUNC07G23710, OPUNC07G23760, OPUNC07G23800, OPUNC07G24020, OPUNC07G24170, OPUNC07G25090, OPUNC07G25100, OPUNC07G25520, OPUNC08G00170, OPUNC08G00340, OPUNC08G00500,
OPUNC08G01320, OPUNC08G02350, OPUNC08G02580, OPUNC08G02750, OPUNC08G03790, OPUNC08G03940, OPUNC08G04150, OPUNC08G04510, OPUNC08G05860, OPUNC08G07510, OPUNC08G08300, OPUNC08G08710, OPUNC08G08890, OPUNC08G08970, OPUNC08G09150, OPUNC08G09350, OPUNC08G09970, OPUNC08G10250, OPUNC08G10280, OPUNC08G10370, OPUNC08G11110, OPUNC08G11390, OPUNC08G12360, OPUNC08G12760, OPUNC08G13680,
OPUNC08G14150, OPUNC08G16220, OPUNC08G16590, OPUNC08G16940, OPUNC08G17200, OPUNC08G17510, OPUNC08G17800, OPUNC08G18310, OPUNC08G18460, OPUNC08G18790, OPUNC08G19580, OPUNC08G19870, OPUNC08G20190, OPUNC08G20290, OPUNC08G21460, OPUNC08G21660, OPUNC08G21980, OPUNC08G21990, OPUNC09G00440, OPUNC09G00590, OPUNC09G01080, OPUNC09G01740, OPUNC09G02150, OPUNC09G02420, OPUNC09G02520,
OPUNC09G03020, OPUNC09G03140, OPUNC09G03330, OPUNC09G04190, OPUNC09G04660, OPUNC09G05510, OPUNC09G06510, OPUNC09G07860, OPUNC09G07870, OPUNC09G08030, OPUNC09G08730, OPUNC09G09370, OPUNC09G09530, OPUNC09G09940, OPUNC09G10280, OPUNC09G10870, OPUNC09G11690, OPUNC09G13130, OPUNC09G13160, OPUNC09G13380, OPUNC09G14120, OPUNC09G14170, OPUNC09G14780, OPUNC09G14890, OPUNC09G17070,
OPUNC09G17560, OPUNC09G18070, OPUNC09G18090, OPUNC09G18380, OPUNC10G00420, OPUNC10G00520, OPUNC10G00560, OPUNC10G01420, OPUNC10G01730, OPUNC10G02330, OPUNC10G02510, OPUNC10G02780, OPUNC10G03690, OPUNC10G05230, OPUNC10G05360, OPUNC10G05430, OPUNC10G06670, OPUNC10G06790, OPUNC10G07090, OPUNC10G07110, OPUNC10G07270, OPUNC10G08390, OPUNC10G08980, OPUNC10G09700, OPUNC10G10000,
OPUNC10G11070, OPUNC10G11450, OPUNC10G13030, OPUNC10G13170, OPUNC10G14290, OPUNC10G15660, OPUNC10G15900, OPUNC10G16190, OPUNC10G16320, OPUNC10G16590, OPUNC10G17160, OPUNC10G17510, OPUNC10G17570, OPUNC10G17640, OPUNC10G18130, OPUNC11G00130, OPUNC11G00330, OPUNC11G00620, OPUNC11G01490, OPUNC11G01860, OPUNC11G02420, OPUNC11G02860, OPUNC11G03250, OPUNC11G03260, OPUNC11G03340,
OPUNC11G03500, OPUNC11G03650, OPUNC11G03910, OPUNC11G04540, OPUNC11G04640, OPUNC11G04890, OPUNC11G06340, OPUNC11G07080, OPUNC11G07630, OPUNC11G08360, OPUNC11G08490, OPUNC11G08790, OPUNC11G11010, OPUNC11G11040, OPUNC11G11250, OPUNC11G12060, OPUNC11G12100, OPUNC11G12680, OPUNC11G12910, OPUNC11G13060, OPUNC11G13260, OPUNC11G13470, OPUNC11G13750, OPUNC11G13870, OPUNC11G13980,
OPUNC11G14280, OPUNC11G14430, OPUNC11G14730, OPUNC11G14800, OPUNC11G15790, OPUNC11G15850, OPUNC11G15890, OPUNC11G16420, OPUNC11G16790, OPUNC11G17000, OPUNC11G17140, OPUNC11G17740, OPUNC11G17970, OPUNC11G17990, OPUNC11G18480, OPUNC11G18490, OPUNC11G18890, OPUNC11G19280, OPUNC12G00150, OPUNC12G01370, OPUNC12G01400, OPUNC12G01520, OPUNC12G01850, OPUNC12G01970, OPUNC12G02200,
OPUNC12G02210, OPUNC12G02380, OPUNC12G02960, OPUNC12G03000, OPUNC12G03470, OPUNC12G03600, OPUNC12G04160, OPUNC12G04870, OPUNC12G04900, OPUNC12G05050, OPUNC12G05310, OPUNC12G05480, OPUNC12G05600, OPUNC12G05990, OPUNC12G06060, OPUNC12G06460, OPUNC12G06540, OPUNC12G06600, OPUNC12G07610, OPUNC12G08380, OPUNC12G08770, OPUNC12G09210, OPUNC12G09830, OPUNC12G10210, OPUNC12G10510,
OPUNC12G10530, OPUNC12G10630, OPUNC12G10890, OPUNC12G11380, OPUNC12G12050, OPUNC12G12490, OPUNC12G13140, OPUNC12G13210, OPUNC12G13960, OPUNC12G14230, OPUNC12G14850, OPUNC12G14880, OPUNC12G15320, OPUNC12G16430, OPUNC12G16440, OPUNC12G16630, OPUNC12G16790, OPUNC12G17110, OPUNC12G17120, OPUNC12G17280, OPUNC12G17810, OPUNC12G17910, PFK, PU11

Regulon: OPUNC03G05000 targets
